Membrane Lipid Metabolism in Noviherbaspirillum humi U15
Subsystem of EMBL GEMs Noviherbaspirillum humi U15, a genome-scale metabolic model of Noviherbaspirillum humi U15. It holds 54 reactions and 37 genes.
The model file names no subsystems; reactions are grouped by the subsystem or pathway that their identifiers have in BiGG, VMH, KEGG or MetaCyc, so a group may be only a fragment of its pathway.

1. Acyl-CoA dehydrogenase (butanoyl-CoA), EC 1.3.99.3
   Butanoyl-CoA + Flavin adenine dinucleotide oxidized ⇌ Crotonoyl-CoA + Flavin adenine dinucleotide reduced  (cytosol)
   Genes: WP_089397322.1 or WP_089397730.1 or WP_089398380.1 or WP_089399434.1 or WP_089400335.1 or WP_089400852.1

2. 3-hydroxyacyl-CoA dehydratase (3-hydroxybutanoyl-CoA), EC 4.2.1.55
   (S)-3-Hydroxybutanoyl-CoA ⇌ Crotonoyl-CoA + H2O  (cytosol)
   Genes: WP_089397733.1 or WP_089398265.1 or WP_089399060.1 or WP_089400198.1 or WP_089400213.1 or WP_089400725.1 or WP_089401473.1 or WP_089401587.1 or WP_089401754.1

3. Acyl-CoA dehydrogenase (hexanoyl-CoA), EC 1.3.99.3
   Flavin adenine dinucleotide oxidized + Hexanoyl-CoA (n-C6:0CoA) ⇌ Flavin adenine dinucleotide reduced + Trans-Hex-2-enoyl-CoA  (cytosol)
   Genes: WP_089397322.1 or WP_089397730.1 or WP_089398380.1 or WP_089399434.1 or WP_089400335.1 or WP_089400852.1

4. 3-hydroxyacyl-CoA dehydratase (3-hydroxyhexanoyl-CoA), EC 4.2.1.74
   (S)-3-Hydroxyhexanoyl-CoA ⇌ H2O + Trans-Hex-2-enoyl-CoA  (cytosol)
   Genes: WP_089397733.1 or WP_089398265.1 or WP_089400198.1 or WP_089400213.1 or WP_089400725.1 or WP_089401473.1 or WP_089401587.1 or WP_089401754.1

5. Acyl-CoA dehydrogenase (octanoyl-CoA), EC 1.3.99.3
   Flavin adenine dinucleotide oxidized + Octanoyl-CoA (n-C8:0CoA) ⇌ Flavin adenine dinucleotide reduced + Trans-Oct-2-enoyl-CoA  (cytosol)
   Genes: WP_089397730.1 or WP_089398380.1 or WP_089399434.1 or WP_089400335.1 or WP_089400852.1

6. 3-hydroxyacyl-CoA dehydratase (3-hydroxyoctanoyl-CoA), EC 4.2.1.74
   (S)-3-Hydroxyoctanoyl-CoA ⇌ H2O + Trans-Oct-2-enoyl-CoA  (cytosol)
   Genes: WP_089397733.1 or WP_089398265.1 or WP_089400198.1 or WP_089400213.1 or WP_089400725.1 or WP_089401473.1 or WP_089401587.1 or WP_089401754.1

7. Acyl-CoA dehydrogenase (dodecanoyl-CoA), EC 1.3.99.3
   Dodecanoyl-CoA (n-C12:0CoA) + Flavin adenine dinucleotide oxidized → Trans-Dodec-2-enoyl-CoA + Flavin adenine dinucleotide reduced  (cytosol)
   Genes: WP_089397730.1 or WP_089398380.1 or WP_089399434.1 or WP_089400335.1 or WP_089400852.1

8. 3-hydroxyacyl-CoA dehydratase (3-hydroxydodecanoyl-CoA), EC 4.2.1.74
   (S)-3-Hydroxydodecanoyl-CoA ⇌ Trans-Dodec-2-enoyl-CoA + H2O  (cytosol)
   Genes: WP_089397733.1 or WP_089398265.1 or WP_089400198.1 or WP_089400213.1 or WP_089400725.1 or WP_089401473.1 or WP_089401587.1 or WP_089401754.1

9. Acyl-CoA dehydrogenase (tetradecanoyl-CoA), EC 1.3.99.3
   Flavin adenine dinucleotide oxidized + Tetradecanoyl-CoA (n-C14:0CoA) ⇌ Flavin adenine dinucleotide reduced + Trans-Tetradec-2-enoyl-CoA  (cytosol)
   Genes: WP_089397730.1 or WP_089398380.1 or WP_089399434.1 or WP_089400335.1 or WP_089400852.1

10. 3-cis-2-trans-enoyl-CoA isomerase, EC 5.3.3.8
   Tetradecenoyl-CoA (n-C14:1CoA) ⇌ Trans-Tetradec-2-enoyl-CoA  (cytosol)
   Genes: WP_089397733.1 or WP_089398265.1 or WP_089400008.1 or WP_089400213.1 or WP_089401473.1 or WP_089401754.1

11. 3-hydroxyacyl-CoA dehydratase (3-hydroxytetradecanoyl-CoA), EC 4.2.1.74
   (S)-3-Hydroxytetradecanoyl-CoA ⇌ H2O + Trans-Tetradec-2-enoyl-CoA  (cytosol)
   Genes: WP_089397733.1 or WP_089398265.1 or WP_089400198.1 or WP_089400213.1 or WP_089400725.1 or WP_089401473.1 or WP_089401587.1 or WP_089401754.1

12. Acyl-CoA dehydrogenase (octadecanoyl-CoA)
   Flavin adenine dinucleotide oxidized + Stearoyl-CoA (n-C18:0CoA) ⇌ Flavin adenine dinucleotide reduced + Trans-Octadec-2-enoyl-CoA  (cytosol)
   Genes: WP_089397730.1 or WP_089398380.1 or WP_089399434.1 or WP_089400335.1 or WP_089400852.1

13. 3-cis-2-trans-enoyl-CoA isomerase, EC 5.3.3.8
   Octadecenoyl-CoA (n-C18:1CoA) ⇌ Trans-Octadec-2-enoyl-CoA  (cytosol)
   Genes: WP_089397733.1 or WP_089398265.1 or WP_089400008.1 or WP_089400213.1 or WP_089401473.1 or WP_089401754.1

14. 3-hydroxyacyl-CoA dehydratase (3-hydroxyoctadecanoyl-CoA), EC 4.2.1.134
   (S)-3-Hydroxyoctadecanoyl-CoA ⇌ H2O + Trans-Octadec-2-enoyl-CoA  (cytosol)
   Genes: WP_089397733.1 or WP_089398265.1 or WP_089400213.1 or WP_089400725.1 or WP_089401473.1 or WP_089401754.1

15. 3-cis-2-trans-enoyl-CoA isomerase, EC 5.3.3.8
   Hexadecenoyl-CoA (n-C16:1CoA) ⇌ Trans-Hexadec-2-enoyl-CoA  (cytosol)
   Genes: WP_089397733.1 or WP_089398265.1 or WP_089400008.1 or WP_089400213.1 or WP_089401473.1 or WP_089401754.1

16. Acyl-CoA dehydrogenase (hexadecanoyl-CoA), EC 1.3.99.3
   Flavin adenine dinucleotide oxidized + Palmitoyl-CoA (n-C16:0CoA) ⇌ Flavin adenine dinucleotide reduced + Trans-Hexadec-2-enoyl-CoA  (cytosol)
   Genes: WP_089397730.1 or WP_089398380.1 or WP_089399434.1 or WP_089400335.1 or WP_089400852.1

17. 3-hydroxyacyl-CoA dehydratase (3-hydroxyhexadecanoyl-CoA), EC 4.2.1.74
   (S)-3-Hydroxyhexadecanoyl-CoA ⇌ H2O + Trans-Hexadec-2-enoyl-CoA  (cytosol)
   Genes: WP_089397733.1 or WP_089398265.1 or WP_089400198.1 or WP_089400213.1 or WP_089400725.1 or WP_089401473.1 or WP_089401587.1 or WP_089401754.1

18. Acetyl-CoA C-acetyltransferase, EC 2.3.1.9
   2 Acetyl-CoA ⇌ Acetoacetyl-CoA + Coenzyme A  (cytosol)
   Genes: WP_089397732.1 or WP_089400670.1 or WP_089400857.1 or WP_089401374.1 or WP_089401781.1

19. 3-hydroxyacyl-CoA dehydrogenase (acetoacetyl-CoA), EC 1.1.1.35
   Acetoacetyl-CoA + H+ + Nicotinamide adenine dinucleotide - reduced ⇌ (S)-3-Hydroxybutanoyl-CoA + Nicotinamide adenine dinucleotide  (cytosol)
   Genes: WP_089400725.1 or WP_089400993.1

20. 3-hydroxyacyl-CoA dehydrogenase (acetoacetyl-CoA), EC 1.1.1.35
   (S)-3-Hydroxybutanoyl-CoA + Nicotinamide adenine dinucleotide → Acetoacetyl-CoA + H+ + Nicotinamide adenine dinucleotide - reduced  (cytosol)
   Genes: WP_089398255.1 or WP_089399060.1 or WP_089400008.1 or WP_089400198.1 or WP_089400725.1

21. 3-ketoacyl-CoA thiolase, EC 2.3.1.9
   Acetoacetyl-CoA + Coenzyme A → 2 Acetyl-CoA  (cytosol)
   Genes: WP_089397324.1

22. Acetyl-CoA C-acyltransferase (butanoyl-CoA) (r), EC 2.3.1.9
   Acetyl-CoA + Butanoyl-CoA ⇌ 3-Oxohexanoyl-CoA + Coenzyme A  (cytosol)
   Genes: WP_089397732.1 or WP_089400670.1

23. 3-hydroxyacyl-CoA dehydrogenase (3-oxohexanoyl-CoA), EC 1.1.1.35
   3-Oxohexanoyl-CoA + H+ + Nicotinamide adenine dinucleotide - reduced ⇌ (S)-3-Hydroxyhexanoyl-CoA + Nicotinamide adenine dinucleotide  (cytosol)
   Genes: WP_089397731.1 or WP_089400725.1 or WP_089400993.1

24. 3-hydroxyacyl-CoA dehydrogenase (3-oxohexanoyl-CoA), EC 1.1.1.35
   (S)-3-Hydroxyhexanoyl-CoA + Nicotinamide adenine dinucleotide → 3-Oxohexanoyl-CoA + H+ + Nicotinamide adenine dinucleotide - reduced  (cytosol)
   Genes: WP_089398255.1 or WP_089400008.1 or WP_089400198.1 or WP_089400725.1

25. Acetyl-CoA C-acyltransferase (hexanoyl-CoA) (r), EC 2.3.1.9
   Acetyl-CoA + Hexanoyl-CoA (n-C6:0CoA) ⇌ 3-Oxooctanoyl-CoA + Coenzyme A  (cytosol)
   Genes: WP_089397732.1 or WP_089400670.1

26. 3-hydroxyacyl-CoA dehydrogenase (3-oxooctanoyl-CoA), EC 1.1.1.35
   3-Oxooctanoyl-CoA + H+ + Nicotinamide adenine dinucleotide - reduced ⇌ (S)-3-Hydroxyoctanoyl-CoA + Nicotinamide adenine dinucleotide  (cytosol)
   Genes: WP_089397731.1 or WP_089400725.1 or WP_089400993.1

27. 3-hydroxyacyl-CoA dehydrogenase (3-oxooctanoyl-CoA), EC 1.1.1.35
   (S)-3-Hydroxyoctanoyl-CoA + Nicotinamide adenine dinucleotide → 3-Oxooctanoyl-CoA + H+ + Nicotinamide adenine dinucleotide - reduced  (cytosol)
   Genes: WP_089398255.1 or WP_089400008.1 or WP_089400198.1 or WP_089400725.1

28. Acetyl-CoA C-acyltransferase (octanoyl-CoA) (r), EC 2.3.1.9
   Acetyl-CoA + Octanoyl-CoA (n-C8:0CoA) ⇌ 3-Oxodecanoyl-CoA + Coenzyme A  (cytosol)
   Genes: WP_089397732.1 or WP_089400670.1

29. 3-hydroxyacyl-CoA dehydrogenase (3-oxodecanoyl-CoA), EC 1.1.1.35
   3-Oxodecanoyl-CoA + H+ + Nicotinamide adenine dinucleotide - reduced ⇌ (S)-3-Hydroxydecanoyl-CoA + Nicotinamide adenine dinucleotide  (cytosol)
   Genes: WP_089397731.1 or WP_089400725.1 or WP_089400993.1

30. 3-hydroxyacyl-CoA dehydratase (3-hydroxydecanoyl-CoA), EC 4.2.1.74
   (S)-3-Hydroxydecanoyl-CoA ⇌ Trans-Dec-2-enoyl-CoA + H2O  (cytosol)
   Genes: WP_089397733.1 or WP_089398265.1 or WP_089400198.1 or WP_089400213.1 or WP_089400725.1 or WP_089401473.1 or WP_089401587.1 or WP_089401754.1

31. Acyl-CoA dehydrogenase (decanoyl-CoA), EC 1.3.99.3
   Decanoyl-CoA (n-C10:0CoA) + Flavin adenine dinucleotide oxidized ⇌ Trans-Dec-2-enoyl-CoA + Flavin adenine dinucleotide reduced  (cytosol)
   Genes: WP_089397730.1 or WP_089398380.1 or WP_089399434.1 or WP_089400335.1 or WP_089400852.1

32. 3-hydroxyacyl-CoA dehydrogenase (3-oxodecanoyl-CoA), EC 1.1.1.35
   (S)-3-Hydroxydecanoyl-CoA + Nicotinamide adenine dinucleotide → 3-Oxodecanoyl-CoA + H+ + Nicotinamide adenine dinucleotide - reduced  (cytosol)
   Genes: WP_089398255.1 or WP_089400008.1 or WP_089400198.1 or WP_089400725.1

33. Acetyl-CoA C-acyltransferase (dodecanoyl-CoA) (r), EC 2.3.1.9
   Acetyl-CoA + Dodecanoyl-CoA (n-C12:0CoA) ⇌ 3-Oxotetradecanoyl-CoA + Coenzyme A  (cytosol)
   Genes: WP_089397732.1 or WP_089400670.1

34. 3-hydroxyacyl-CoA dehydrogenase (3-oxotetradecanoyl-CoA), EC 1.1.1.35
   3-Oxotetradecanoyl-CoA + H+ + Nicotinamide adenine dinucleotide - reduced ⇌ (S)-3-Hydroxytetradecanoyl-CoA + Nicotinamide adenine dinucleotide  (cytosol)
   Genes: WP_089397731.1 or WP_089400725.1 or WP_089400993.1

35. 3-hydroxyacyl-CoA dehydrogenase (3-oxotetradecanoyl-CoA), EC 1.1.1.35
   (S)-3-Hydroxytetradecanoyl-CoA + Nicotinamide adenine dinucleotide → 3-Oxotetradecanoyl-CoA + H+ + Nicotinamide adenine dinucleotide - reduced  (cytosol)
   Genes: WP_089398255.1 or WP_089400008.1 or WP_089400198.1 or WP_089400725.1

36. Acetyl-CoA C-acyltransferase (tetradecanoyl-CoA) (r), EC 2.3.1.9
   Acetyl-CoA + Tetradecanoyl-CoA (n-C14:0CoA) ⇌ 3-Oxohexadecanoyl-CoA + Coenzyme A  (cytosol)
   Genes: WP_089397732.1 or WP_089400670.1

37. 3-hydroxyacyl-CoA dehydrogenase (3-oxohexadecanoyl-CoA), EC 1.1.1.35
   3-Oxohexadecanoyl-CoA + H+ + Nicotinamide adenine dinucleotide - reduced ⇌ (S)-3-Hydroxyhexadecanoyl-CoA + Nicotinamide adenine dinucleotide  (cytosol)
   Genes: WP_089397731.1 or WP_089400725.1 or WP_089400993.1

38. 3-hydroxyacyl-CoA dehydrogenase (3-oxohexadecanoyl-CoA), EC 1.1.1.35
   (S)-3-Hydroxyhexadecanoyl-CoA + Nicotinamide adenine dinucleotide → 3-Oxohexadecanoyl-CoA + H+ + Nicotinamide adenine dinucleotide - reduced  (cytosol)
   Genes: WP_089398255.1 or WP_089400008.1 or WP_089400198.1 or WP_089400725.1

39. Acetyl-CoA acyltransferase (hexadecanoyl-CoA), (r)
   3-Oxooctadecanoyl-CoA + Coenzyme A ⇌ Acetyl-CoA + Palmitoyl-CoA (n-C16:0CoA)  (cytosol)
   Genes: WP_089400670.1

40. Acetyl-CoA carboxylase, EC 6.4.1.2
   Acetyl-CoA + ATP + Bicarbonate → ADP + H+ + Malonyl-CoA + Phosphate  (cytosol)
   Genes: WP_089397790.1 and WP_089397791.1 and WP_089398934.1 and WP_089401031.1

41. Malonyl-CoA-ACP transacylase, EC 2.3.1.86
   Acyl carrier protein + Malonyl-CoA ⇌ Coenzyme A + Malonyl-[acyl-carrier protein]  (cytosol)
   Genes: WP_089399416.1 or (WP_040041346.1 and WP_089399416.1)

42. Fatty acid biosynthesis (n-C12:0)
   Acetoacetyl-ACP + 14 H+ + 4 Malonyl-[acyl-carrier protein] + 10 Nicotinamide adenine dinucleotide phosphate - reduced → 4 Acyl carrier protein + 4 CO2 + Dodecanoyl-ACP (n-C12:0ACP) + 5 H2O + 10 Nicotinamide adenine dinucleotide phosphate  (cytosol)
   Genes: WP_089398020.1 and WP_089399417.1 and WP_089399493.1 and WP_089399587.1

43. Acetyl-CoA ACP transacylase, EC 2.3.1.86
   Acyl carrier protein + Acetyl-CoA ⇌ Acetyl-ACP + Coenzyme A  (cytosol)
   Genes: WP_089398754.1 or WP_089399415.1 or WP_089399587.1 or (WP_040041346.1 and WP_089399415.1)

44. Beta-ketoacyl-ACP synthase, EC 2.3.1.86
   Acetyl-ACP + H+ + Malonyl-[acyl-carrier protein] → Acyl carrier protein + Acetoacetyl-ACP + CO2  (cytosol)
   Genes: WP_089398754.1 or WP_089399587.1

45. Fatty acid biosynthesis (n-C14:0)
   Acetoacetyl-ACP + 17 H+ + 5 Malonyl-[acyl-carrier protein] + 12 Nicotinamide adenine dinucleotide phosphate - reduced → 5 Acyl carrier protein + 5 CO2 + 6 H2O + Myristoyl-ACP (n-C14:0ACP) + 12 Nicotinamide adenine dinucleotide phosphate  (cytosol)
   Genes: WP_089398020.1 and WP_089399417.1 and WP_089399493.1 and WP_089399587.1

46. Fatty acid biosynthesis (n-C16:0)
   Acetoacetyl-ACP + 20 H+ + 6 Malonyl-[acyl-carrier protein] + 14 Nicotinamide adenine dinucleotide phosphate - reduced → 6 Acyl carrier protein + 6 CO2 + 7 H2O + 14 Nicotinamide adenine dinucleotide phosphate + Palmitoyl-ACP (n-C16:0ACP)  (cytosol)
   Genes: WP_089398020.1 and WP_089399417.1 and WP_089399493.1 and WP_089399587.1

47. 3-hydroxy-myristoyl-ACP synthesis
   Dodecanoyl-ACP (n-C12:0ACP) + 2 H+ + Malonyl-[acyl-carrier protein] + Nicotinamide adenine dinucleotide phosphate - reduced → (R)-3-Hydroxytetradecanoyl-[acyl-carrier protein] + Acyl carrier protein + CO2 + Nicotinamide adenine dinucleotide phosphate  (cytosol)
   Genes: WP_089399417.1 and WP_089399587.1

48. Beta-ketoacyl-ACP synthase (2), EC 2.3.1.180
   Acetyl-CoA + H+ + Malonyl-[acyl-carrier protein] → Acetoacetyl-ACP + CO2 + Coenzyme A  (cytosol)
   Genes: WP_089398754.1 or WP_089399415.1 or WP_089399587.1

49. Malonyl-ACP decarboxylase, EC 4.1.1.87
   H+ + Malonyl-[acyl-carrier protein] → Acetyl-ACP + CO2  (cytosol)
   Genes: WP_089398754.1 or WP_089399587.1

50. Acetyl-CoA C-acyltransferase (decanoyl-CoA) (r), EC 2.3.1.9
   3-Oxododecanoyl-CoA + Coenzyme A → Acetyl-CoA + Decanoyl-CoA (n-C10:0CoA)  (cytosol)
   Genes: WP_089397732.1 or WP_089400670.1

51. 3-hydroxyacyl-CoA dehydrogenase (3-oxododecanoyl-CoA), EC 1.1.1.35
   3-Oxododecanoyl-CoA + H+ + Nicotinamide adenine dinucleotide - reduced ⇌ (S)-3-Hydroxydodecanoyl-CoA + Nicotinamide adenine dinucleotide  (cytosol)
   Genes: WP_089397731.1 or WP_089400725.1 or WP_089400993.1

52. 3-hydroxyacyl-CoA dehydrogenase (3-oxododecanoyl-CoA), EC 1.1.1.35
   (S)-3-Hydroxydodecanoyl-CoA + Nicotinamide adenine dinucleotide → 3-Oxododecanoyl-CoA + H+ + Nicotinamide adenine dinucleotide - reduced  (cytosol)
   Genes: WP_089398255.1 or WP_089400008.1 or WP_089400198.1 or WP_089400725.1

53. 3-hydroxyacyl-CoA dehydrogenase (3-oxooctadecanoyl-CoA), peroxisomal, EC 1.1.1.35
   3-Oxooctadecanoyl-CoA + H+ + Nicotinamide adenine dinucleotide - reduced ⇌ (S)-3-Hydroxyoctadecanoyl-CoA + Nicotinamide adenine dinucleotide  (cytosol)
   Genes: WP_089400725.1 or WP_089400993.1

54. 3-hydroxyacyl-CoA dehydrogenase (3-oxooctadecanoyl-CoA), EC 1.1.1.35
   (S)-3-Hydroxyoctadecanoyl-CoA + Nicotinamide adenine dinucleotide → 3-Oxooctadecanoyl-CoA + H+ + Nicotinamide adenine dinucleotide - reduced  (cytosol)
   Genes: WP_089400008.1 or WP_089400725.1

Genes: WP_089397732.1, WP_089400670.1, WP_089400857.1, WP_089401374.1, WP_089401781.1, WP_089397790.1, WP_089397791.1, WP_089398934.1, WP_089401031.1, WP_089397322.1, WP_089397730.1, WP_089398380.1, WP_089399434.1, WP_089400335.1, WP_089400852.1, WP_089398754.1, WP_089399415.1, WP_089399587.1, WP_040041346.1, WP_089398020.1, WP_089399417.1, WP_089399493.1, WP_089397733.1, WP_089398265.1, WP_089400008.1, WP_089400213.1, WP_089401473.1, WP_089401754.1, WP_089399060.1, WP_089400198.1, WP_089400725.1, WP_089401587.1, WP_089400993.1, WP_089398255.1, WP_089397731.1, WP_089397324.1, WP_089399416.1